Organism: Saitoella complicata NRRL Y-17804. Proteins placed by automatic annotation (unreviewed entries).

Sub-pathway: L-leucine from 3-methyl-2-oxobutanoate
Step 2 of 4: 3-isopropylmalate dehydratase (EC 4.2.1.33). Genes: G7K_6516-t1 (A0A0E9NSN3)
  (2R,3S)-3-isopropylmalate = (2S)-2-isopropylmalate [RHEA:32287]
Step 3 of 4: 3-isopropylmalate dehydrogenase (EC 1.1.1.85). Genes: G7K_0187-t1 (A0A0E9N7Q7)
  (2R,3S)-3-isopropylmalate + NAD(+) = 4-methyl-2-oxopentanoate + CO2 + NADH [RHEA:32271]

Pathway: L-leucine biosynthesis (amino-acid biosynthesis) in Saitoella complicata NRRL Y-17804.
